(R)-mevalonate degradation in Williamwhitmania taraxaci

Class: Metabolic intermediate metabolism. Proteins placed by automatic annotation (unreviewed entries).

Sub-pathway: (S)-3-hydroxy-3-methylglutaryl-CoA from (R)-mevalonate
Step 1 of 1: hydroxymethylglutaryl-CoA reductase (EC 1.1.1.88). Genes: SAMN05216323_100716 (A0A1G6H5A0)
  (R)-mevalonate + 2 NAD(+) + CoA = (3S)-3-hydroxy-3-methylglutaryl-CoA + 2 NADH + 2 H(+) [RHEA:14833]
